MapMan bin: Coenzyme metabolism > chlorophyll metabolism > chlorophyll biosynthesis > de novo phytyl-diphosphate biosynthesis
Species: Acer truncatum
Database: MapMan bin assignment (PLAZA 5.0)
Identifier: 7.13.1.8
Parent bin: Coenzyme metabolism > chlorophyll metabolism > chlorophyll biosynthesis
Child terms with annotated genes: Coenzyme metabolism > chlorophyll metabolism > chlorophyll biosynthesis > de novo phytyl-diphosphate biosynthesis > geranylgeranyl reductase (CHLP) (2)

Coenzyme metabolism > chlorophyll metabolism > chlorophyll biosynthesis > de novo phytyl-diphosphate biosynthesis > geranylgeranyl reductase (CHLP) (2):
- Atru.chr3.2914
- Atru.chr9.246
